Organism: Sorghum bicolor
Source: MapMan bin assignment (PLAZA 5.0)

Genes assigned to this bin (1):
- LOC8055633 (probable serine/threonine-protein kinase cdc7)

MapMan bin: Cell cycle organisation > mitosis and meiosis > sister chromatid separation > cohesin loading > adherin-recruiting kinase (CDC7)
Identifier: 13.3.4.2.2
Parent bin: Cell cycle organisation > mitosis and meiosis > sister chromatid separation > cohesin loading
